L-proline degradation into L-glutamate in Antarctobacter heliothermus

Class: Amino-acid degradation. Proteins placed by automatic annotation (unreviewed entries).

Sub-pathway: L-glutamate from L-proline
Step 2 of 2: L-glutamate gamma-semialdehyde dehydrogenase (EC 1.2.1.88); proline dehydrogenase (EC 1.5.5.2). Genes: ANTHELSMS3_01863 (A0A222E303)
  L-glutamate 5-semialdehyde + NAD(+) + H2O = L-glutamate + NADH + 2 H(+) [RHEA:30235]
  L-proline + a quinone = (S)-1-pyrroline-5-carboxylate + a quinol + H(+) [RHEA:23784]
